One subsystem of AGORA2 Eubacterium oxidoreducens DSM 3217, a genome-scale metabolic model of Eubacterium oxidoreducens DSM 3217, version 2.01: 7 reactions and 4 genes.

- Maltose + maltotriose => D-glucose + Maltotetraose in the cytosol. Amylomaltase (maltotriose) (EC 2.4.1.25), encoded by BLS20_RS12135. MetaNetX MNXR94163.
- Maltose + Maltotetraose => D-glucose + maltopentaose in the cytosol. Amylomaltase (maltotetraose) (EC 2.4.1.25), encoded by BLS20_RS12135. MetaNetX MNXR94164.
- Maltose + maltopentaose => D-glucose + Maltohexaose in the cytosol. Amylomaltase (maltopentaose) (EC 2.4.1.25), encoded by BLS20_RS12135. MetaNetX MNXR94165.
- Maltose + Maltohexaose => D-glucose + maltoheptaose in the cytosol. Amylomaltase (maltohexaose) (EC 2.4.1.25), encoded by BLS20_RS12135. MetaNetX MNXR94166.
- ADP alpha-D-glucoside(2-) => ADP + Glycogen + H+ in the cytosol. glycogen synthase (ADPGlc) (EC 2.4.1.21), encoded by BLS20_RS03260. MetaNetX MNXR80378.
- Glycogen + phosphate => D-Glucose 1-phosphate in the cytosol. glycogen phosphorylase, encoded by BLS20_RS02785. MetaNetX MNXR93939.
- CTP + D-Glucose 1-phosphate + H+ <=> CDPglucose + Diphosphate in the cytosol. Glucose-1-phosphate cytidylyltransferase (EC 2.7.7.33), encoded by BLS20_RS05710. MetaNetX MNXR71287.

Genes: BLS20_RS12135, BLS20_RS05710, BLS20_RS02785, BLS20_RS03260

Subsystem: Starch and sucrose metabolism